A pathway in Canis familiaris.

How the pathway is wired (the order is not curated; it follows the arrows of the diagram):
1. SARS-CoV-2 -> RIG-I [cell] (dashed line)
2. SARS-CoV-2 -> orf9b [cell] (dashed line)
3. SARS-CoV-2 -> nsp7 [mitochondrium] (dashed line)
4. SARS-CoV-2 -> orf9c [mitochondrium] (dashed line)
5. SARS-CoV-2 -> nsp2 [mitochondrium] (dashed line)
6. RIG-I [cell] -> MAVS [mitochondrium]
7. orf9b [cell] -| MAVS:TOMM70:TRAF3:TRAF6 complex
8. MAVS:TOMM70:TRAF3:TRAF6 complex stimulates TNF [cell]
9. TNF [cell] stimulates [Oxidative Stress Induced Senescence] [cell]
10. [Oxidative Stress Induced Senescence] [cell] stimulates TNF [cell]
11. [Oxidative Stress Induced Senescence] [cell] stimulates IL18 [cell]
12. [Oxidative Stress Induced Senescence] [cell] stimulates IL-1β [cell]
13. [Oxidative Stress Induced Senescence] [cell] stimulates IL6 [cell]
14. [Oxidative Stress Induced Senescence] [cell] stimulates [Glycolysis] [cell]
15. IL18 [cell] stimulates [Oxidative Stress Induced Senescence] [cell]
16. IL-1β [cell] stimulates [Oxidative Stress Induced Senescence] [cell]
17. IL6 [cell] stimulates [Oxidative Stress Induced Senescence] [cell]
18. [Glycolysis] [cell] -| PGC1 [cell]
19. PGC1 [cell] -| [Mitophagy] [cell]
20. [Mitophagy] [cell] stimulates MtROS [cell]
21. MtROS [cell] stimulates RPS6KA1 [cell] (dashed line)
22. MtROS [cell] stimulates [DNA damage] [nucleus] (dashed line)
23. MtROS [cell] stimulates NLRP3 [cell] (dashed line)
24. MtROS [cell] stimulates SIRT6 [cell] (dashed line)
25. RPS6KA1 [cell] stimulates TERF2IP:TERF2 complex
26. RPS6KA1 [cell] stimulates NFKB1 [cell]
27. TERF2IP:TERF2 complex stimulates [Telomere Shortening] [nucleus]
28. [Telomere Shortening] [nucleus] stimulates [Oxidative Stress Induced Senescence] [cell] (dashed line)
29. NFKB1 [cell] stimulates TNF [cell]
30. NFKB1 [cell] stimulates IL18 [cell]
31. NFKB1 [cell] stimulates IL-1β [cell]
32. NFKB1 [cell] stimulates IL6 [cell]
33. [DNA damage] [nucleus] stimulates [Telomere Shortening] [nucleus] (dashed line)
34. NLRP3 [cell] stimulates TNF [cell]
35. NLRP3 [cell] stimulates IL18 [cell]
36. NLRP3 [cell] stimulates IL-1β [cell]
37. NLRP3 [cell] stimulates IL6 [cell]
38. SIRT6 [cell] -| [Oxidative Stress Induced Senescence] [cell]
39. nsp7 [mitochondrium] -> NDUFAF1 [mitochondrium]
40. nsp7 [mitochondrium] stimulates orf9c [mitochondrium]
41. orf9c [mitochondrium] -> NLRX1 [mitochondrium]
42. orf9c [mitochondrium] -> NDUFAF2:NDUFAF1:ACAD9:ECSIT complex
43. orf9c [mitochondrium] -> BCS1L [mitochondrium]
44. NLRX1 [mitochondrium] -| ECSCR [cell]
45. NLRX1 [mitochondrium] -> [Interleukin-1 Induced Activation of NF-kappa-B] [cell]
46. NLRX1 [mitochondrium] -> [Autophagy] [mitochondrium]
47. NLRX1 [mitochondrium] -| MAVS [mitochondrium]
48. NDUFAF2:NDUFAF1:ACAD9:ECSIT complex -> [Electron Transport Chain (OXPHOS)] [mitochondrium]
49. [Electron Transport Chain (OXPHOS)] [mitochondrium] stimulates MtROS [cell] (dashed line)
50. BCS1L [mitochondrium] -> [Mitochondrial CIII assembly] [mitochondrium]
51. [Mitochondrial CIII assembly] [mitochondrium] -> [Electron Transport Chain (OXPHOS)] [mitochondrium]
52. nsp2 [mitochondrium] -| PHB1 [mitochondrium]
53. PHB1 [mitochondrium] -> MAVS [mitochondrium]
54. REN cleaves AGT
55. AGT -> Angiotensin I [cell]
56. Angiotensin I [cell] -> Angiotensin-(1-9) [cell] (catalysed by ACE2)
57. Angiotensin I [cell] -> Angiotensin II [cell] (catalysed by ACE [cell])
58. Angiotensin-(1-9) [cell] -> Angiotensin (1-7) [cell] (catalysed by ACE [cell])
59. Angiotensin II [cell] -> Angiotensin (1-7) [cell] (catalysed by ACE2)
60. Angiotensin II [cell] -> ECSCR [cell]
61. Angiotensin II [cell] stimulates NOX1 [cell]
62. NOX1 [cell] -> MtROS [cell]
63. NDFIP2 [mitochondrium] -| MAVS [mitochondrium]

Members (27): NDUFAF2, NLRP3, RPS6KA1, TERF2IP, IL18, SIRT6, NDUFAF1, IL6, NFKB1, TERF2, TNF, ACAD9, ECSIT, BCS1L, NLRX1, MAVS, TOMM70, TRAF3, TRAF6, NDFIP2, PHB1, NOX1, ECSCR, ACE2, AGT, ACE, REN

Compounds: MtROS, PGC1, Angiotensin I, Angiotensin II, Angiotensin-(1-9), Angiotensin (1-7)

Pathway name: SARS-CoV-2 mitochondrial chronic oxidative stress and endothelial dysfunction
Organism: Canis familiaris. WikiPathways WP5183.
This pathway was inferred from Homo sapiens pathway WP5183.gpml (WP5183_r134567) with a 81.0% conversion rate.
Classified as: signaling pathway; long COVID; oxidative stress response pathway; COVID-19

Long COVID-19 (Coronavirus disease) ranges from lingering symptoms 6-12 months after contracting COVID-19 to severe implications caused by the virus. To understand the (molecular) mechanisms underlying Long COVID-19 and the potential role of chronic oxidative stress, this pathway concisely visualises mitochondrial hijacking by SARS-COV-2 leading to pro-senescent mitochondrial dysfunction and inflammation.

Linked pathways: Electron Transport Chain (OXPHOS); Mitochondrial CIII assembly; Autophagy; Interleukin-1 Induced Activation of NF-kappa-B; Oxidative Stress Induced Senescence; DNA damage; Telomere Shortening; Glycolysis; Mitophagy
Diagram labels: Cell; Mitochondrium; Nucleus
Literature for components:
- NDUFAF2: PMID 32353859
- NLRP3: PMID 33182073
- RPS6KA1: PMID 33462671
- TERF2IP: PMID 33462671
- IL18: PMID 33462671
- SIRT6: PMID 33462671
- NDUFAF1: PMID 33420163
- IL6: PMID 33462671
- nsp7: PMID 33519510, 33182073
- NFKB1: PMID 33462671
- IL-1β: PMID 33462671
- TERF2: PMID 33462671
- TNF: PMID 33462671
- MtROS: PMID 33519510, 33015593
- [Electron Transport Chain (OXPHOS)]: PMID 33519510
- orf9c: PMID 33182073, 33015593
- ACAD9: PMID 33019591
- ECSIT: PMID 33019591
- BCS1L: PMID 33019591
- [Mitochondrial CIII assembly]: PMID 33519510
- NLRX1: PMID 33182073
- [Autophagy]: PMID 33519510
- [Interleukin-1 Induced Activation of NF-kappa-B]: PMID 33519510
- MAVS: PMID 32982760, 33015593
- TOMM70: PMID 32982760, 33015593
- TRAF3: PMID 32982760, 33015593
- TRAF6: PMID 32982760, 33015593
- orf9b: PMID 33519510
- NDFIP2: PMID 33015593
- [Oxidative Stress Induced Senescence]: PMID 33462671
- [DNA damage]: PMID 33462671
- [Telomere Shortening]: PMID 33462671
- RIG-I: PMID 33015593
- PHB1: PMID 33015593
- nsp2: PMID 33519510, 33015593
- [Glycolysis]: PMID 33519510
- PGC1: PMID 33015593
- [Mitophagy]: PMID 33519510
- Angiotensin I: PMID 33519510, 33015593
- Angiotensin II: PMID 33519510, 33015593
- Angiotensin-(1-9): PMID 33519510, 33015593
- Angiotensin (1-7): PMID 33519510, 33015593
- NOX1: PMID 33015593
- ECSCR: PMID 33015593
- ACE2: PMID 33015593
- AGT: PMID 33015593
- ACE: PMID 33015593
- REN: PMID 33015593
References:
- Kumar V (2020) Understanding the complexities of SARS-CoV2 infection and its immunology: A road to immune-based therapeutics. Int Immunopharmacol. PMID 33182073
- Burtscher J et al. (2020) Mitochondria: In the Cross Fire of SARS-CoV-2 and Immunity. iScience. PMID 33015593
- Brendan Miller et al. (2021) Host mitochondrial transcriptome response to SARS-CoV-2 in multiple cell models and clinical samples nature. PMID 33420163
- Chang R et al. (2020) SARS-CoV-2 Mediated Endothelial Dysfunction: The Potential Role of Chronic Oxidative Stress. Front Physiol. PMID 33519510
- Hemmat N et al. (2021) The roles of signaling pathways in SARS-CoV-2 infection; lessons learned from SARS-CoV and MERS-CoV. Arch Virol. PMID 33462671
- Gatti P et al. (2020) Mitochondria Targeted Viral Replication and Survival Strategies-Prospective on SARS-CoV-2. Front Pharmacol. PMID 32982760
- Gordon DE, 
 Jang GM, Bouhaddou M, Xu J, Obernier K, White KM, O'Meara MJ, Rezelj VV, Guo JZ, Swaney DL, Tummino TA, Hüttenhain R, Kaake RM, Richards AL, Tutuncuoglu B, Foussard H, Batra J, Haas K, Modak M, Kim M, Haas P, Polacco BJ, Braberg H, Fabius JM, Eckhardt M, Soucheray M, Bennett MJ, Cakir M, McGregor MJ, Li Q, Meyer B, Roesch F, Vallet T, Mac Kain A, Miorin L, Moreno E, Naing ZZC, Zhou Y, Peng S, Shi Y, Zhang Z, Shen W, Kirby IT, Melnyk JE, Chorba JS, Lou K, Dai SA, Barrio-Hernandez I, Memon D, Hernandez-Armenta C, Lyu J, Mathy CJP, Perica T, Pilla KB, Ganesan SJ, Saltzberg DJ, Rakesh R, Liu X, Rosenthal SB, Calviello L, Venkataramanan S, Liboy-Lugo J, Lin Y, Huang XP, Liu Y, Wankowicz SA, Bohn M, Safari M, Ugur FS, Koh C, Savar NS, Tran QD, Shengjuler D, Fletcher SJ, O'Neal MC, Cai Y, Chang JCJ, Broadhurst DJ, Klippsten S, Sharp PP, Wenzell NA, Kuzuoglu-Ozturk D, Wang HY, Trenker R, Young JM, Cavero DA, Hiatt J, Roth TL, Rathore U, Subramanian A, Noack J, Hubert M, Stroud RM, Frankel AD, Rosenberg OS, Verba KA, Agard DA, Ott M, Emerman M, Jura N, von Zastrow M, Verdin E, Ashworth A, Schwartz O, d'Enfert C, Mukherjee S, Jacobson M, Malik HS, Fujimori DG, Ideker T, Craik CS, Floor SN, Fraser JS, Gross JD, Sali A, Roth BL, Ruggero D, Taunton J, Kortemme T, Beltrao P, Vignuzzi M, García-Sastre A, Shokat KM, Shoichet BK, Krogan NJ. (2020) A SARS-CoV-2 protein interaction map reveals targets for drug repurposing Nature. PMID 32353859
- Sebastian Kreimendahl et al. (2020) The Mitochondrial Outer Membrane Protein Tom70-Mediator in Protein Traffic, Membrane Contact Sites and Innate Immunity iscience. PMID 33019591